Glycerophospholipid metabolism in Dyella dinghuensis

Class: Membrane lipid metabolism. Proteins placed by automatic annotation (unreviewed entries).

Member: glycerol-3-phosphate dehydrogenase [NAD(P)(+)] (EC 1.1.1.94); glycerol-3-phosphate dehydrogenase (NAD(+)) (EC 1.1.1.8). Genes: gpsA (EKH79_18200, A0A432LNY5)
  sn-glycerol 3-phosphate + NAD(+) = dihydroxyacetone phosphate + NADH + H(+) [RHEA:11092]
  sn-glycerol 3-phosphate + NADP(+) = dihydroxyacetone phosphate + NADPH + H(+) [RHEA:11096]
